Organism: Aquila chrysaetos chrysaetos. Proteins placed by automatic annotation (unreviewed entries).

Member: Delta(14)-sterol reductase (EC 1.3.1.70). Genes: LBR (A0A663F5M6)
  4,4-dimethyl-5alpha-cholesta-8,24-dien-3beta-ol + NADP(+) = 4,4-dimethyl-5alpha-cholesta-8,14,24-trien-3beta-ol + NADPH + H(+) [RHEA:18561]
  4,4-dimethyl-8,14-cholestadien-3beta-ol + NADPH + H(+) = 4,4-dimethyl-5alpha-cholest-8-en-3beta-ol + NADP(+) [RHEA:46812]
  5alpha-cholest-8,14-dien-3beta-ol + NADPH + H(+) = 5alpha-cholest-8-en-3beta-ol + NADP(+) [RHEA:46456]
Member: diphosphomevalonate decarboxylase (EC 4.1.1.33). Genes: MVD (A0A663DW78)
  (R)-5-diphosphomevalonate + ATP = isopentenyl diphosphate + ADP + CO2 + phosphate [RHEA:23732]
Member: 7-dehydrocholesterol reductase (EC 1.3.1.21). Genes: DHCR7 (A0A663F5D8)
  cholesterol + NADP(+) = 7-dehydrocholesterol + NADPH + H(+) [RHEA:23984]
  7-dehydrodesmosterol + NADPH + H(+) = desmosterol + NADP(+) [RHEA:46740]
Member: Delta(14)-sterol reductase (EC 1.3.1.70). Genes: LBR (A0A663F6H5)
  4,4-dimethyl-8,14-cholestadien-3beta-ol + NADPH + H(+) = 4,4-dimethyl-5alpha-cholest-8-en-3beta-ol + NADP(+) [RHEA:46812]
  5alpha-cholest-8,14-dien-3beta-ol + NADPH + H(+) = 5alpha-cholest-8-en-3beta-ol + NADP(+) [RHEA:46456]
  4,4-dimethyl-5alpha-cholesta-8,24-dien-3beta-ol + NADP(+) = 4,4-dimethyl-5alpha-cholesta-8,14,24-trien-3beta-ol + NADPH + H(+) [RHEA:18561]

Pathway: cholesterol biosynthesis (steroid biosynthesis) in Aquila chrysaetos chrysaetos.
